Pathway: Circadian rhythm - Chlorocebus sabaeus (green monkey)
KEGG pathway csab04710
Organism: Chlorocebus sabaeus (green monkey) (Eukaryotes > Animals > Mammals > Primates)
The steps and any description are KEGG's general ones. This genome's genes are matched to them by orthology.
Class: Organismal Systems > Environmental adaptation

[Interactions and regulation (reference wiring, genes placed by orthology)]
- RORA/RORB/RORC is linked to NFIL3, BMAL1 and CRY2/CRY1 (relation type not given).
- CREB1 is linked to PER1/PER2/PER3 (relation type not given).
- NR1D1/NR1D2 is linked to NFIL3, BMAL1 and CRY2/CRY1 (relation type not given).
- NFIL3 is linked to RORA/RORB/RORC, NR1D1/NR1D2 and PER1/PER2/PER3 (relation type not given).
- BHLHE40/BHLHE41 is linked to BMAL1 (relation type not given).
- DBP is linked to RORA/RORB/RORC, NR1D1/NR1D2 and PER1/PER2/PER3 (relation type not given).
- The complex of CRY2/CRY1 + PER2 + CSNK1D/CSNK1E is linked to the complex of BMAL1 + CLOCK/NPAS2 (relation type not given).
- The complex of BMAL1 + CLOCK/NPAS2 is linked to CRY2/CRY1, PER1/PER2/PER3, BHLHE40/BHLHE41, DBP and NR1D1/NR1D2 (relation type not given).
- CSNK1D/CSNK1E is linked to PER1/PER2/PER3 (relation type not given).
- The complex of RBX1/CUL1/SKP1 + BTRC/FBXW11 is linked to PER1/PER2/PER3 (relation type not given).
- The complex of RBX1/CUL1/SKP1 + FBXL21P is linked to CRY2/CRY1 (relation type not given).
- FBXL21P is linked to FBXL3 (relation type not given).
- The complex of RBX1/CUL1/SKP1 + FBXL3 is linked to CRY2/CRY1 (relation type not given).
- PRKAA1 group (PRKAA1, PRKAA2, PRKAB1, PRKAB2, PRKAG3, PRKAG2, PRKAG1) is linked to CRY2/CRY1 (relation type not given).

[Genes]
- CLOCK (103235664): clock circadian regulator [K02223; EC 2.3.1.48]
- CRY2 (103236726): cryptochrome [K02295]
- CRY1 (103239042): cryptochrome [K02295]
- BMAL1 (103239866): aryl hydrocarbon receptor nuclear translocator like [K02296]
- PER2 (103218182): period circadian clock 2 [K02633]
- SKP1 (103244544): S-phase kinase associated protein 1 [K03094]
- CUL1 (103227180): cullin 1 [K03347]
- BTRC (103216409): beta-transducin repeat containing E3 ubiquitin protein ligase [K03362]
- FBXW11 (103244971): F-box and WD repeat domain containing 11 [K03362]
- NR1D1 (103243522): nuclear receptor subfamily 1 group D member 1 [K03728]
- BHLHE40 (103227939): basic helix-loop-helix family member e40 [K03729]
- BHLHE41 (103218773): basic helix-loop-helix family member e41 [K03730]
- RBX1 (103223367): ring-box 1 [K03868; EC 2.3.2.32]
- CREB1 (103217717): cAMP responsive element binding protein 1 [K05870]
- PRKAA1 (103215177): protein kinase AMP-activated catalytic subunit alpha 1 [K07198; EC 2.7.11.31]
- PRKAA2 (103224740): protein kinase AMP-activated catalytic subunit alpha 2 [K07198; EC 2.7.11.31]
- PRKAB1 (103239238): protein kinase AMP-activated non-catalytic subunit beta 1 [K07199]
- PRKAB2 (103247234): protein kinase AMP-activated non-catalytic subunit beta 2 [K07199]
- PRKAG3 (103217881): protein kinase AMP-activated non-catalytic subunit gamma 3 [K07200]
- PRKAG2 (103227261): protein kinase AMP-activated non-catalytic subunit gamma 2 [K07200]
- PRKAG1 (103238254): protein kinase AMP-activated non-catalytic subunit gamma 1 [K07200]
- NR1D2 (103241764): nuclear receptor subfamily 1 group D member 2 [K08531]
- RORA (103245526): RAR related orphan receptor A [K08532]
- RORB (103219594): RAR related orphan receptor B [K08533]
- RORC (103224018): RAR related orphan receptor C [K08534]
- CSNK1D (103243763): casein kinase 1 delta [K08959; EC 2.7.11.1]
- CSNK1E (103223312): casein kinase 1 epsilon [K08960; EC 2.7.11.1]
- NPAS2 (103241128): neuronal PAS domain protein 2 [K09026]
- DBP (103234981): D-box binding PAR bZIP transcription factor [K09056]
- NFIL3 (103219739): nuclear factor, interleukin 3 regulated [K09059]
- FBXL3 (103214595): F-box and leucine rich repeat protein 3 [K10269]
- FBXL21P (103244586): F-box and leucine rich repeat protein 21 [K10287]
- PER1 (103242342): period circadian clock 1 [K21944]
- PER3 (103225668): period circadian clock 3 [K21945]
